Cell cycle - yeast - Coccidioides immitis
KEGG pathway cim04111
Organism: Coccidioides immitis (Eukaryotes > Fungi > Ascomycetes > Eurotiomycetes)
The steps and any description are KEGG's general ones. This genome's genes are matched to them by orthology.
Class: Cellular Processes > Cell growth and death

Mitotic cell cycle progression is accomplished through a reproducible sequence of events, DNA replication (S phase) and mitosis (M phase) separated temporally by gaps (G1 and G2 phases). G1, S, and G2 phases are collectively known as interphase. In yeast Cdc28 is the catalytic subunit of the cyclin-dependent kinase (CDK). At G1 phase Cdc28 associates with G1-cyclins Cln1 to Cln3, while B-type cyclins Clb1 to Clb6 regulate Cdc28 during S, G2, and M phases. Cln3/Cdc28 activity is required for cells to pass through 'start', the commitment point in G1. When Cln3/Cdc28 accumulates more than a certain threshold, SBF (Swi4/Swi6) and MBF (Mbp1/Swi6) are activated, promoting transcription of Cln1, Cln2, and other genes required for S-phase progression. Cln1 and Cln2 interacting with Cdc28 promote activation of B-type cyclin associated CDK, which drives DNA replication and entry into mitosis. Specifically, Cdc28 association with Clb2 and Clb1 promotes entry into mitosis. Cells suffering from DNA damage, spindle misorientation, or spindle assembly defect do not undergo the metaphase-anaphase transition for chromosome segregation and fail to exit from mitosis. The spindle assembly checkpoint activates Mad2, which in turn prevents chromosome segregation by inhibiting degradation of the securin Pds1. Moreover, Pds1 is phosphorylated and stabilized in response to DNA damage in a Chk1-dependent manner. The spindle checkpoint is also involved in the Cdc14 release from the nucleolus. Cdc14 dephosphorylates Swi5, Sic1, and Cdh1, leading to inhibition of Cdc28 and degradation of cyclin required for mitotic exit.

[Interactions and regulation (reference wiring, genes placed by orthology)]
* CIMG_07588 [TTK] activates CIMG_03404 [MAD1] by phosphorylation.
* CIMG_03404 [MAD1] dissociates from the complex of CIMG_05635 [MAD2] + CIMG_03257 [CDC20].
* The complex of CIMG_05635 [MAD2] + CIMG_03257 [CDC20] activates the complex of CIMG_05635 [MAD2] + CIMG_03257 [CDC20] + CIMG_09684 [BUB3].
* The complex of CIMG_05635 [MAD2] + CIMG_03257 [CDC20] + CIMG_09684 [BUB3] inhibits the complex of CIMG01044 group (CIMG01044, CIMG_00516 [APC1], CIMG_00833 [APC3], CIMG_03115 [APC4], CIMG_00414 [APC5], CIMG_06467 [APC6], CIMG_06452 [APC8], CIMG_03107 [APC10]) + CIMG_03257 [CDC20].
* The complex of CIMG01044 group + CIMG_03257 [CDC20] inhibits CIMG_07612 [CDH1] by ubiquitination.
* CIMG_00586 [HRAD1] binds CIMG_02295 [HRAD17].
* The complex of CIMG_06200 [SKP1]/CIMG_05917 [CUL1]/CIMG_06244 [RBX1] + CIMG_01682 [CDC4]/CIMG_05399 [CDC4] inhibits CIMG_07523 [CDC6] by ubiquitination.
* CIMG_07523 [CDC6] binds CIMG06283 group (CIMG06283, CIMG_08981 [ORC1], CIMG_06189 [ORC2], CIMG_02248 [ORC3], CIMG_07975 [ORC4], CIMG_09703 [ORC6]).
* CIMG06283 group binds CIMG01018 group (CIMG01018, CIMG05015, CIMG_06459 [MCM5], CIMG_07549 [MCM7], CIMG_00047 [MCM2], CIMG_00713 [MCM6]).
* The complex of CIMG_01147 [BUB1] + CIMG_09684 [BUB3] activates CIMG_03257 [CDC20] by phosphorylation.
* CIMG_09684 [BUB3] activates the complex of CIMG_05635 [MAD2] + CIMG_03257 [CDC20] + CIMG_09684 [BUB3].
* CIMG_07470 [CHEK2]/CIMG_07520 [CHEK2] inhibits CIMG_05985 [RFX1_2_3], CIMG_05427 [SSN6] and CIMG_02608 [TUP1].
* CIMG_01161 [CDC28] acts indirectly on the complex of CIMG_09265 [PHO85]/CIMG_04718 [PHO85] + CIMG04954.
* CIMG_01161 [CDC28] activates CIMG_07523 [CDC6] by phosphorylation.
* CIMG_01137 [MIH1] activates CIMG_01161 [CDC28] by dephosphorylation.
* CIMG_02271 [CKS1] binds CIMG_01161 [CDC28].
* CIMG_04712 [ESP1] inhibits the complex of CIMG_05277 [SMC3] + CIMG_07602 [SMC1] + CIMG_01004 [SCC1] + CIMG_00329 [STAG1_2].
* CIMG_04785 [BUB2] inhibits CIMG_09391 [TEM1].
* CIMG_04225 [PHO81] inhibits CIMG_09265 [PHO85]/CIMG_04718 [PHO85].
* CIMG_04225 [PHO81] is linked to Orthophosphate (relation type not given).
* CIMG_03320 [CDC45] binds CIMG01018 group.
* The complex of CIMG_01194 [DBF4] + CIMG_02088 [CDC7] activates CIMG01018 group by phosphorylation.
* The complex of CIMG_06200 [SKP1]/CIMG_05917 [CUL1]/CIMG_06244 [RBX1] + CIMG_05271 [MET30] inhibits CIMG_00940 [SWE1] by ubiquitination.
* CIMG_00940 [SWE1] inhibits the complex of CIMG_01161 [CDC28] + CIMG_01646 [CLB2] by phosphorylation.
* The complex of CIMG_01161 [CDC28] + CIMG_01646 [CLB2] inhibits CIMG_03820 [SWI5] by phosphorylation.
* CIMG_03820 [SWI5] induces expression of CIMG_09265 [PHO85]/CIMG_04718 [PHO85].
* The complex of CIMG_05853 [HSL1] + CIMG_09164 [PRMT5] inhibits CIMG_00940 [SWE1] by phosphorylation.
* The complex of CIMG01044 group + CIMG_07612 [CDH1] inhibits CIMG_01646 [CLB2] by ubiquitination.
* The complex of CIMG_10025 [DBF2] + CIMG_05217 [MOB1] activates CIMG_09628 [CDC14] by phosphorylation.
* CIMG_09628 [CDC14] activates CIMG_07612 [CDH1] and CIMG_03820 [SWI5] by dephosphorylation.

[Genes]
* CIMG_01161: CMGC/CDK/CDC2 protein kinase [K04563; EC 2.7.11.22]
* CIMG_00075: APSES transcription factor [K06647]
* CIMG_07523: cell division control protein Cdc6 [K02213]
* CIMG_08981: origin recognition complex subunit Orc1 [K02603]
* CIMG_06189: origin recognition complex subunit 2 [K02604]
* CIMG_02248: origin recognition complex subunit 3 [K02605]
* CIMG_07975: origin recognition complex subunit Orc4 [K02606]
* CIMG06283 (CIMG_13039): origin recognition complex subunit 5 [K02607]
* CIMG_09703: origin recognition complex subunit 6 [K02608]
* CIMG_00047: DNA replication licensing factor MCM2 [K02540; EC 5.6.2.3]
* CIMG05015 (CIMG_05014): DNA replication licensing factor mcm3 [K02541; EC 5.6.2.3]
* CIMG01018 (CIMG_12809): cell division control protein 54 [K02212; EC 5.6.2.3]
* CIMG_06459: DNA replication licensing factor mcm5 [K02209; EC 5.6.2.3]
* CIMG_00713: DNA replication licensing factor Mcm6 [K02542; EC 5.6.2.3]
* CIMG_07549: DNA replication licensing factor CDC47 [K02210; EC 5.6.2.3]
* CIMG_02088: CDC7 protein kinase [K02214; EC 2.7.11.1]
* CIMG_01194: G1/S regulator [K02309]
* CIMG_03320: DNA replication initiation factor Cdc45 [K06628]
* CIMG_05802: MADS box transcription factor Mcm1 [K12412]
* CIMG_01715: CMGC/MAPK protein kinase [K04371; EC 2.7.11.24]
* CIMG_00516: 20S cyclosome subunit [K03348]
* CIMG01044 (CIMG_10672): anaphase-promoting complex subunit ApcB [K03349]
* CIMG_00833: bimA protein [K03350]
* CIMG_03115: anaphase-promoting complex component Cut20/Apc4 [K03351]
* CIMG_00414: anaphase-promoting complex subunit Apc5 [K03352]
* CIMG_06467: cell division cycle protein [K03353]
* CIMG_06452: cell division cycle protein [K03355]
* CIMG_03107: anaphase-promoting complex subunit 10 [K03357]
* CIMG_03257: cell division cycle protein Cdc20 [K03363]
* CIMG_06200: E3 ubiquitin ligase complex SCF subunit sconC [K03094]
* CIMG_05917: SCF ubiquitin ligase complex subunit CulA [K03347]
* CIMG_06244: E3 ubiquitin-protein ligase RBX1 [K03868; EC 2.3.2.32]
* CIMG_03854: SCF E3 ubiquitin ligase complex F-box protein grrA [K03360]
* CIMG_01682: cell division control protein 4 [K03361]
* CIMG_05399: F-box and WD repeat protein [K03361]
* CIMG04954 (CIMG_13406): cyclin [K06656]
* CIMG_09265: CMGC/CDK/CDK5 protein kinase [K06655; EC 2.7.11.22]
* CIMG_04718: CMGC/CDK/CDK5 protein kinase [K06655; EC 2.7.11.22]
* CIMG_04225: ankyrin repeat protein nuc-2 [K06653]
* CIMG_07588: TTK protein kinase [K08866; EC 2.7.12.1]
* CIMG_03404: spindle assembly checkpoint component mad1 [K06679]
* CIMG_05635: HORMA domain-containing protein [K02537]
* CIMG_01147: BUB protein kinase [K02178; EC 2.7.11.1]
* CIMG_09684: nuclear pore complex subunit [K02180]
* CIMG_01703: DASH complex subunit DAM1 [K02307]
* CIMG_01668: CAMK/CAMKL/CHK1 protein kinase [K02216; EC 2.7.11.1]
* CIMG_04712: separase [K02365; EC 3.4.22.49]
* CIMG_08717: protein phosphatase PP2A regulatory B subunit [K04354]
* CIMG_09663: serine/threonine-protein phosphatase PP2A catalytic subunit [K04382; EC 3.1.3.16]
* CIMG_03905: protein phosphatase PP2A regulatory subunit A [K03456]
* CIMG_04785: mitotic check point protein [K02179]
* CIMG_09391: septum-promoting GTP-binding protein 1 [K06682]
* CIMG_10025: AGC/NDR/NDR-UNCLASSIFIED protein kinase [K06684; EC 2.7.11.-]
* CIMG_05217: protein kinase regulator [K06685]
* CIMG_09628: protein-tyrosine phosphatase [K06639; EC 3.1.3.16, 3.1.3.48]
* CIMG_03820: regulatory protein SWI5 [K09202]
* CIMG_07612: cell cycle regulatory protein [K03364]
* CIMG_01646: G2/M-specific cyclin NimE [K23469]
* CIMG_01137: M-phase inducer phosphatase [K02555; EC 3.1.3.48]
* CIMG_02271: cyclin-dependent kinase regulatory subunit [K02219]
* CIMG_00940: WEE protein kinase [K03114; EC 2.7.11.1]
* CIMG_05271: sulfur metabolite repression control protein [K10259]
* CIMG_00136: CMGC/DYRK/DYRK2 protein kinase [K18669; EC 2.7.12.1]
* CIMG_05853: CAMK/CAMKL/GIN4 protein kinase [K02515; EC 2.7.11.-]
* CIMG_09164: protein methyltransferase RmtC [K02516; EC 2.1.1.320]
* CIMG_00586: DNA repair protein Rad1 [K02830; EC 3.1.11.2]
* CIMG_02295: cell cycle checkpoint protein rad17 [K06662]
* CIMG_05593: mediator for replication checkpoint protein 1 [K11272]
* CIMG_07470: CAMK protein kinase [K06641; EC 2.7.11.1]
* CIMG_07520: CAMK protein kinase [K06641; EC 2.7.11.1]
* CIMG_05985: regulatory factor X, other [K09173]
* CIMG_05427: transcriptional corepressor Cyc8 [K06665]
* CIMG_02608: wd-repeat protein [K06666]
* CIMG_07602: cohesin complex subunit [K06636]
* CIMG_05277: chromosome segregation protein sudA [K06669]
* CIMG_01004: double-strand-break repair protein rad21 [K06670]
* CIMG_00329: nuclear cohesin complex subunit [K06671]
* CIMG_00749: sister chromatid cohesion protein Mis4 [K06672]
* CIMG_07980: nuclear condensin complex subunit Smc2 [K06674]
* CIMG_05518: nuclear condensin complex subunit Smc4 [K06675]
* CIMG_07494: condensin complex component cnd2 [K06676]
* CIMG_02087: condensin complex subunit 1 [K06677]
* CIMG_06431: nuclear condensin complex subunit 3 [K06678]
